Organism: Pedobacter frigiditerrae. Proteins placed by automatic annotation (unreviewed entries).

Sub-pathway: IMP from hypoxanthine
Step 1 of 1: hypoxanthine phosphoribosyltransferase (EC 2.4.2.8). Genes: hpt (EZ428_02865, A0A4R0N1N0)
  IMP + diphosphate = hypoxanthine + 5-phospho-alpha-D-ribose 1-diphosphate [RHEA:17973]
  GMP + diphosphate = guanine + 5-phospho-alpha-D-ribose 1-diphosphate [RHEA:25424]

Pathway: IMP biosynthesis via salvage pathway (purine metabolism) in Pedobacter frigiditerrae.
